Isopentenyl diphosphate biosynthesis via DXP pathway in Paenibacillus stellifer

Class: Isoprenoid biosynthesis. Proteins placed by automatic annotation (unreviewed entries).

Sub-pathway: isopentenyl diphosphate from 1-deoxy-D-xylulose 5-phosphate
Step 1 of 6: 1-deoxy-D-xylulose-5-phosphate reductoisomerase (EC 1.1.1.267). Genes: dxr (PSTEL_16260, A0A089LU72)
  2-C-methyl-D-erythritol 4-phosphate + NADP(+) = 1-deoxy-D-xylulose 5-phosphate + NADPH + H(+) [RHEA:13717]
Step 2 of 6: 2-C-methyl-D-erythritol 4-phosphate cytidylyltransferase (EC 2.7.7.60). Genes: ispD (PSTEL_24255, A0A089NA72)
  2-C-methyl-D-erythritol 4-phosphate + CTP + H(+) = 4-CDP-2-C-methyl-D-erythritol + diphosphate [RHEA:13429]
Step 3 of 6: 4-(cytidine 5'-diphospho)-2-C-methyl-D-erythritol kinase (EC 2.7.1.148). Genes: ipk (PSTEL_00185, A0A089LRF2)
  4-CDP-2-C-methyl-D-erythritol + ATP = 4-CDP-2-C-methyl-D-erythritol 2-phosphate + ADP + H(+) [RHEA:18437]
Step 4 of 6: 2-C-methyl-D-erythritol 2,4-cyclodiphosphate synthase (EC 4.6.1.12). Genes: ispF (PSTEL_24250, A0A089M2M4)
  4-CDP-2-C-methyl-D-erythritol 2-phosphate = 2-C-methyl-D-erythritol 2,4-cyclic diphosphate + CMP [RHEA:23864]
Step 5 of 6: (E)-4-hydroxy-3-methylbut-2-enyl-diphosphate synthase (flavodoxin) (EC 1.17.7.3). Genes: ispG (PSTEL_20690, A0A089M0X6)
  (2E)-4-hydroxy-3-methylbut-2-enyl diphosphate + oxidized [flavodoxin] + H2O + 2 H(+) = 2-C-methyl-D-erythritol 2,4-cyclic diphosphate + reduced [flavodoxin] [RHEA:43604]
Step 6 of 6: 4-hydroxy-3-methylbut-2-enyl diphosphate reductase (EC 1.17.7.4). Genes: ispH (PSTEL_09200, A0A089LQQ8)
  isopentenyl diphosphate + 2 oxidized [2Fe-2S]-[ferredoxin] + H2O = (2E)-4-hydroxy-3-methylbut-2-enyl diphosphate + 2 reduced [2Fe-2S]-[ferredoxin] + 2 H(+) [RHEA:24488]
  dimethylallyl diphosphate + 2 oxidized [2Fe-2S]-[ferredoxin] + H2O = (2E)-4-hydroxy-3-methylbut-2-enyl diphosphate + 2 reduced [2Fe-2S]-[ferredoxin] + 2 H(+) [RHEA:24825]
